L-serine biosynthesis in Larkinella humicola

Class: Amino-acid biosynthesis. Proteins placed by automatic annotation (unreviewed entries).

Sub-pathway: L-serine from 3-phospho-D-glycerate
Step 1 of 3: phosphoglycerate dehydrogenase (EC 1.1.1.95); 2-oxoglutarate reductase (EC 1.1.1.399). Genes: serA (F0P93_28430, A0A5N1J734)
  (2R)-3-phosphoglycerate + NAD(+) = 3-phosphooxypyruvate + NADH + H(+) [RHEA:12641]
  (R)-2-hydroxyglutarate + NAD(+) = 2-oxoglutarate + NADH + H(+) [RHEA:49612]
Step 2 of 3: phosphoserine transaminase (EC 2.6.1.52). Genes: F0P93_28440 (A0A5N1J943)
  O-phospho-L-serine + 2-oxoglutarate = 3-phosphooxypyruvate + L-glutamate [RHEA:14329]
  4-(phosphooxy)-L-threonine + 2-oxoglutarate = (R)-3-hydroxy-2-oxo-4-phosphooxybutanoate + L-glutamate [RHEA:16573]
